Pathway: Cyanoamino acid metabolism - Microbacterium oleivorans
KEGG pathway moo00460
Organism: Microbacterium oleivorans (Prokaryotes > Bacteria > Actinomycetota > Microbacterium)
Genes are placed on KEGG's reference pathway by orthology. The organism may not use every step.
Class: Metabolism > Metabolism of other amino acids

Reactions
* L-Asparagine => L-Aspartate. L-Asparagine + H2O <=> L-Aspartate + Ammonia (R00485, EC 3.5.1.1). Catalysed by L-asparaginase: ansA (BWL13_00761).
* 3-Cyano-L-alanine => gamma-Glutamyl-beta-cyanoalanine. 3-Cyano-L-alanine + L-Glutamate <=> gamma-Glutamyl-beta-cyanoalanine + H2O (R03970, EC 2.3.2.2). Catalysed by gamma-glutamyltranspeptidase / glutathione hydrolase: ywrD_2 (BWL13_01701).
* 3-Aminopropiononitrile => gamma-Glutamyl-beta-aminopropiononitrile. 3-Aminopropiononitrile + L-Glutamate <=> gamma-Glutamyl-beta-aminopropiononitrile + H2O (R03971, EC 2.3.2.2). Catalysed by gamma-glutamyltranspeptidase / glutathione hydrolase: ywrD_2.
* Dhurrin => (S)-4-Hydroxymandelonitrile. Dhurrin + H2O <=> (S)-4-Hydroxymandelonitrile + beta-D-Glucose (R10035, EC 3.2.1.21). Catalysed by beta-glucosidase: xyl3A (BWL13_00366), apy (BWL13_00399), BWL13_00807; beta-glucosidase: bglB (BWL13_00118).
* Glycine <=> L-Serine. 5,10-Methylenetetrahydrofolate + Glycine + H2O <=> Tetrahydrofolate + L-Serine (R00945, EC 2.1.2.1). Catalysed by glycine hydroxymethyltransferase: glyA1 (BWL13_02313).
* Prunasin => Mandelonitrile. Prunasin + H2O <=> Mandelonitrile + D-Glucose (R02558, EC 3.2.1.21). Catalysed by beta-glucosidase: xyl3A, apy, BWL13_00807; beta-glucosidase: bglB.
* Amygdalin => Prunasin. Prunasin + D-Glucose <=> Amygdalin + H2O (R02985, EC 3.2.1.21). Catalysed by beta-glucosidase: xyl3A, apy, BWL13_00807; beta-glucosidase: bglB.
* Lotaustralin => (2R)-2-Hydroxy-2-methylbutanenitrile. Lotaustralin + H2O <=> (2R)-2-Hydroxy-2-methylbutanenitrile + beta-D-Glucose (R10039, EC 3.2.1.21). Catalysed by beta-glucosidase: xyl3A, apy, BWL13_00807; beta-glucosidase: bglB.
* Linamarin => Acetone cyanohydrin. Linamarin + H2O <=> Acetone cyanohydrin + beta-D-Glucose (R10040, EC 3.2.1.21). Catalysed by beta-glucosidase: xyl3A, apy, BWL13_00807; beta-glucosidase: bglB.
